Organism: Spirodela polyrhiza
Source: MapMan bin assignment (PLAZA 5.0)

Complex (4):
Spipo16G0045900, Spipo1G0012000, Spipo1G0029400, Spipo8G0015400

Complex (3):
Spipo10G0012100, Spipo22G0020900, Spipo6G0043700

Complex (15):
Spipo11G0054900, Spipo3G0011000, Spipo17G0033300, Spipo3G0098900, Spipo9G0035300, Spipo17G0048900, Spipo13G0006400, Spipo1G0117500, Spipo7G0023300, Spipo5G0037800, Spipo13G0049000, Spipo14G0013900, Spipo1G0068100, Spipo16G0025200, Spipo31G0004200

VPS4-VTA1 complex (3):
Spipo10G0027400, Spipo5G0046900, Spipo7G0028400

Factor (7):
Spipo10G0050800, Spipo19G0035700, Spipo1G0075000, Spipo20G0016000, Spipo20G0033100, Spipo21G0029700, Spipo8G0070100

MapMan bin: Vesicle trafficking > endocytic trafficking > ESCRT-mediated sorting
Identifier: 22.4.1
Parent bin: Vesicle trafficking > endocytic trafficking
Child terms with annotated genes: Vesicle trafficking > endocytic trafficking > ESCRT-mediated sorting > ESCRT-I complex (4); Vesicle trafficking > endocytic trafficking > ESCRT-mediated sorting > ESCRT-II complex (3); Vesicle trafficking > endocytic trafficking > ESCRT-mediated sorting > ESCRT-III complex (15); Vesicle trafficking > endocytic trafficking > ESCRT-mediated sorting > VPS4-VTA1 ESCRT-disassembly complex (3); Vesicle trafficking > endocytic trafficking > ESCRT-mediated sorting > ESCRT-regulatory factor (ISTL) (7)
